Pathway: Ribosome - Burkholderia stabilis
KEGG pathway bstl03010
Organism: Burkholderia stabilis (Prokaryotes > Bacteria > Betaproteobacteria > Burkholderia)
Genes are placed on KEGG's reference pathway by orthology. The organism may not use every step.
Class: Genetic Information Processing > Translation

[Genes]
  BBJ41_06920: 30S ribosomal protein S1 [K02945]
  BBJ41_01815: 30S ribosomal protein S2 [K02967]
  BBJ41_11495: 30S ribosomal protein S3 [K02982]
  BBJ41_11590: 30S ribosomal protein S4 [K02986]
  BBJ41_11550: 30S ribosomal protein S5 [K02988]
  BBJ41_02625: 30S ribosomal protein S6 [K02990]
  BBJ41_11445: 30S ribosomal protein S7 [K02992]
  BBJ41_11535: 30S ribosomal protein S8 [K02994]
  BBJ41_08845: 30S ribosomal protein S9 [K02996]
  BBJ41_11460: 30S ribosomal protein S10 [K02946]
  BBJ41_11585: 30S ribosomal protein S11 [K02948]
  BBJ41_11440: 30S ribosomal protein S12 [K02950]
  BBJ41_11580: 30S ribosomal protein S13 [K02952]
  BBJ41_11530: 30S ribosomal protein S14 [K02954]
  BBJ41_17675: 30S ribosomal protein S15 [K02956]
  BBJ41_06805: 30S ribosomal protein S16 [K02959]
  BBJ41_11510: 30S ribosomal protein S17 [K02961]
  BBJ41_02635: 30S ribosomal protein S18 [K02963]
  BBJ41_11485: 30S ribosomal protein S19 [K02965]
  BBJ41_16050: 30S ribosomal protein S20 [K02968]
  BBJ41_10850: 30S ribosomal protein S21 [K02970]
  BBJ41_32280: 30S ribosomal protein S21 [K02970]
  BBJ41_11410: 50S ribosomal protein L1 [K02863]
  BBJ41_11480: 50S ribosomal protein L2 [K02886]
  BBJ41_11465: 50S ribosomal protein L3 [K02906]
  BBJ41_11470: 50S ribosomal protein L4 [K02926]
  BBJ41_11525: 50S ribosomal protein L5 [K02931]
  BBJ41_11540: 50S ribosomal protein L6 [K02933]
  BBJ41_11420: 50S ribosomal protein L7/L12 [K02935]
  BBJ41_02640: 50S ribosomal protein L9 [K02939]
  BBJ41_11415: 50S ribosomal protein L10 [K02864]
  BBJ41_11405: 50S ribosomal protein L11 [K02867]
  BBJ41_08850: 50S ribosomal protein L13 [K02871]
  BBJ41_11515: 50S ribosomal protein L14 [K02874]
  BBJ41_11560: 50S ribosomal protein L15 [K02876]
  BBJ41_11500: 50S ribosomal protein L16 [K02878]
  BBJ41_11600: 50S ribosomal protein L17 [K02879]
  BBJ41_11545: 50S ribosomal protein L18 [K02881]
  BBJ41_06790: 50S ribosomal protein L19 [K02884]
  BBJ41_04725: 50S ribosomal protein L20 [K02887]
  BBJ41_09340: 50S ribosomal protein L21 [K02888]
  BBJ41_11490: 50S ribosomal protein L22 [K02890]
  BBJ41_11475: 50S ribosomal protein L23 [K02892]
  BBJ41_11520: 50S ribosomal protein L24 [K02895]
  BBJ41_14745: 50S ribosomal protein L25/general stress protein Ctc [K02897]
  BBJ41_09335: 50S ribosomal protein L27 [K02899]
  BBJ41_16290: 50S ribosomal protein L28 [K02902]
  BBJ41_11505: 50S ribosomal protein L29 [K02904]
  BBJ41_11555: 50S ribosomal protein L30 [K02907]
  BBJ41_02825: 50S ribosomal protein L31 [K02909]
  BBJ41_06545: 50S ribosomal protein L32 [K02911]
  BBJ41_16285: 50S ribosomal protein L33 [K02913]
  BBJ41_12650: 50S ribosomal protein L34 [K02914]
  BBJ41_04730: 50S ribosomal protein L35 [K02916]
  BBJ41_11575: 50S ribosomal protein L36 [K02919]
  BBJ41_09645: 16S ribosomal RNA [K01977]
  BBJ41_11325: 16S ribosomal RNA [K01977]
  BBJ41_12485: 16S ribosomal RNA [K01977]
  BBJ41_17870: 16S ribosomal RNA [K01977]
  BBJ41_26435: 16S ribosomal RNA [K01977]
  BBJ41_34730: 16S ribosomal RNA [K01977]
  BBJ41_17885: 23S ribosomal RNA [K01980]
  BBJ41_09630: 23S ribosomal RNA [K01980]
  BBJ41_11340: 23S ribosomal RNA [K01980]
  BBJ41_34745: 23S ribosomal RNA [K01980]
  BBJ41_26420: 23S ribosomal RNA [K01980]
  rrf (BBJ41_26415): 5S ribosomal RNA [K01985]
  rrf (BBJ41_34750): 5S ribosomal RNA [K01985]
  rrf (BBJ41_09625): 5S ribosomal RNA [K01985]
  rrf (BBJ41_11345): 5S ribosomal RNA [K01985]
  rrf (BBJ41_12495): 5S ribosomal RNA [K01985]
  rrf (BBJ41_17890): 5S ribosomal RNA [K01985]
